LPS O-antigen biosynthesis in Aliidiomarina soli

Class: Bacterial outer membrane biogenesis. Proteins placed by automatic annotation (unreviewed entries).

Member: dTDP-4-dehydrorhamnose reductase (EC 1.1.1.133). Genes: CWE14_13215 (A0A432WD53)
  dTDP-beta-L-rhamnose + NADP(+) = dTDP-4-dehydro-beta-L-rhamnose + NADPH + H(+) [RHEA:21796]
